Organism: Frankliniella occidentalis. Proteins placed by automatic annotation (unreviewed entries).

Sub-pathway: phosphatidylglycerol from CDP-diacylglycerol
Step 1 of 2: CDP-diacylglycerol--glycerol-3-phosphate 1-phosphatidyltransferase (EC 2.7.8.5). Genes: LOC113205408 (A0A6J1S6I1)
  a CDP-1,2-diacyl-sn-glycerol + sn-glycerol 3-phosphate = a 1,2-diacyl-sn-glycero-3-phospho-(1'-sn-glycero-3'-phosphate) + CMP + H(+) [RHEA:12593]

Pathway: phosphatidylglycerol biosynthesis (phospholipid metabolism) in Frankliniella occidentalis.
